A KEGG organism pathway
Organism: Desmodus rotundus (common vampire bat) (Eukaryotes > Animals > Mammals > Chiroptera)
The steps and any description are KEGG's general ones. This genome's genes are matched to them by orthology.

## Genes
EEF1A2 (112303898): elongation factor 1-alpha 2 [K03231]
EEF1A1 (112319314): elongation factor 1-alpha 1 [K03231]
SENP2 (112308205): sentrin-specific protease 2 isoform X1 [K03345; EC 3.4.22.68]
NMD3 (112307152): 60S ribosomal export protein NMD3 [K07562]
112308882: GTP-binding nuclear protein Ran-like [K07936]
RAN (112310778): GTP-binding nuclear protein Ran [K07936]
TPR (112297737): nucleoprotein TPR [K09291]
UBE2I (112298275): SUMO-conjugating enzyme UBC9 [K10577]
SUMO2 (112298640): LOW QUALITY PROTEIN: small ubiquitin-related modifier 2 [K12160]
SUMO3 (112306370): small ubiquitin-related modifier 3 [K12160]
112307535: small ubiquitin-related modifier 2 [K12160]
SUMO1 (112307790): small ubiquitin-related modifier 1 [K12160]
112310278: small ubiquitin-related modifier 3-like isoform X1 [K12160]
112322958: small ubiquitin-related modifier 2-like isoform X1 [K12160]
112297574: E3 SUMO-protein ligase RanBP2 [K12172; EC 2.3.2.-]
DDX39B (112302071): spliceosome RNA helicase DDX39B isoform X1 [K12812; EC 5.6.2.7]
ACIN1 (112301436): apoptotic chromatin condensation inducer in the nucleus isoform X1 [K12875]
RBM8A (112317578): RNA-binding protein 8A isoform X1 [K12876]
MAGOH (112314651): protein mago nashi homolog [K12877]
MAGOHB (112318366): protein mago nashi homolog 2-like [K12877]
THOC1 (112322924): THO complex subunit 1 [K12878]
112309065: THO complex subunit 2-like [K12879]
THOC2 (112310883): THO complex subunit 2 isoform X1 [K12879]
THOC3 (112319601): THO complex subunit 3 isoform X1 [K12880]
ALYREF (112298936): THO complex subunit 4 [K12881]
NCBP1 (112304583): nuclear cap-binding protein subunit 1 isoform X1 [K12882]
NCBP2L (112296865): nuclear cap-binding protein subunit 2-like [K12883]
112307299: nuclear cap-binding protein subunit 2-like [K12883]
NCBP2 (112320617): nuclear cap-binding protein subunit 2 isoform X1 [K12883]
EIF4A3 (112298702): eukaryotic initiation factor 4A-III [K13025; EC 5.6.2.7]
PNN (112296503): pinin [K13114]
SNUPN (112301836): snurportin-1 isoform X1 [K13151]
SRRM1 (112299223): serine/arginine repetitive matrix protein 1 isoform X1 [K13171]
THOC5 (112310634): THO complex subunit 5 homolog isoform X1 [K13174]
THOC6 (112298332): THO complex subunit 6 homolog isoform X1 [K13175]
THOC7 (112301292): THO complex subunit 7 homolog [K13176]
SEC13 (112301134): protein transport protein SEC13 [K14004]
112296854: nuclear RNA export factor 2-like [K14284]
NXF3 (112296855): nuclear RNA export factor 3 [K14284]
NXF1 (112317185): nuclear RNA export factor 1 [K14284]
NXF5 (112321362): nuclear RNA export factor 5 isoform X1 [K14284]
NXT2 (112296892): NTF2-related export protein 2 [K14285]
NXT1 (112303956): NTF2-related export protein 1 [K14285]
XPOT (112319036): exportin-T [K14288]
XPO5 (112302093): exportin-5 [K14289]
XPO1 (112297894): exportin-1 [K14290]
112303667: phosphorylated adapter RNA export protein [K14291]
PHAX (112314941): phosphorylated adapter RNA export protein [K14291]
KPNB1 (112316232): importin subunit beta-1 [K14293]
PYM1 (112319123): partner of Y14 and mago [K14294]
NUP50 (112321708): nuclear pore complex protein Nup50 [K14295]
NUP153 (112309185): nuclear pore complex protein Nup153 [K14296]
NUP98 (112316095): nuclear pore complex protein Nup98-Nup96 isoform X1 [K14297]
RAE1 (112304127): mRNA export factor [K14298]
SEH1L (112322703): nucleoporin SEH1 [K14299]
NUP133 (112306069): nuclear pore complex protein Nup133 [K14300]
NUP107 (112319044): nuclear pore complex protein Nup107 [K14301]
NUP37 (112321870): nuclear pore complex protein Nup37 [K14302]
NUP160 (112303172): nuclear pore complex protein Nup160 [K14303]
NUP85 (112298641): nuclear pore complex protein Nup85 [K14304]
NUP43 (112297401): nuclear pore complex protein Nup43 [K14305]
NUP62 (112310148): nuclear pore complex protein Nup62 [K14306]
NUP58 (112323127): nucleoporin p58/p45 [K14307]
NUP54 (112321796): nuclear pore complex protein Nup54 [K14308]
NUP93 (112296666): nuclear pore complex protein Nup93 [K14309]
NUP205 (112299761): nuclear pore complex protein Nup205 [K14310]
NUP188 (112306230): nuclear pore complex protein Nup188 [K14311]
NUP155 (112321050): nuclear pore complex protein Nup155 [K14312]
NUP35 (112305767): nuclear pore complex protein Nup53 [K14313]
NUP210L (112316425): nuclear pore complex protein Nup210 [K14314]
NUP210 (112320498): nuclear pore complex protein Nup210 [K14314]
NDC1 (112314619): nucleoporin NDC1 [K14315]
POM121C (112314869): nuclear pore complex protein Nup121 [K14316]
NUP214 (112306236): nuclear pore complex protein Nup214 [K14317]
NUP88 (112308801): nuclear pore complex protein Nup88 [K14318]
RANGAP1 (112321788): Ran GTPase-activating protein 1 [K14319]
AAAS (112318627): aladin [K14320]
NUP42 (112307022): nucleoporin-like protein 2 [K14321]
CASC3 (112316276): protein CASC3 [K14323]
SAP18 (112323205): histone deacetylase complex subunit SAP18 [K14324]
RNPS1 (112298312): RNA-binding protein with serine-rich domain 1 [K14325]
UPF1 (112304965): LOW QUALITY PROTEIN: regulator of nonsense transcripts 1 [K14326; EC 5.6.2.5, 5.6.2.3]
UPF2 (112322600): regulator of nonsense transcripts 2 [K14327]
UPF3B (112310505): regulator of nonsense transcripts 3 [K14328]
UPF3A (112321535): regulator of nonsense transcripts 3 [K14328]
KPNA5 (112297340): importin subunit alpha-6 isoform X1 [K15042]
KPNA6 (112299307): importin subunit alpha-7 isoform X1 [K15042]
112305243: LOW QUALITY PROTEIN: importin subunit alpha-1-like [K15043]
KPNA2 (112316307): LOW QUALITY PROTEIN: importin subunit alpha-1 [K15043]
TNPO3 (112299736): transportin-3 [K15436]
CSE1L (112303874): exportin-2 (importin alpha re-exporter) [K18423]
XPO7 (112304964): exportin-7 [K18460]
112300758: ATP-dependent RNA helicase DDX19B [K18655; EC 5.6.2.7]
DDX19A (112300759): ATP-dependent RNA helicase DDX19A [K18655; EC 5.6.2.7]
GLE1 (112306303): nucleoporin GLE1 [K18723]
TNPO2 (112301510): transportin-2 [K18727]
TNPO1 (112321183): transportin-1 isoform X1 [K18752]
IPO8 (112318331): importin-8 [K18755]
IPO4 (112301070): LOW QUALITY PROTEIN: importin-4-like [K20221]
IPO5 (112321422): importin-5 [K20222]
IPO7 (112303244): importin-7 isoform X1 [K20223]
IPO9 (112318848): importin-9 [K20224]
TMEM33 (112316801): transmembrane protein 33 [K20724]
KPNA4 (112307113): importin subunit alpha-4/3 [K23583]
KPNA3 (112313304): importin subunit alpha-4/3 [K23583]
KPNA1 (112320692): importin subunit alpha-5 [K23940]
AHCTF1 (112318750): protein ELYS [K25129]
IPO11 (112321184): importin-11 [K25201]
XPO4 (112323106): exportin-4 [K25203]
XPO6 (112304866): exportin-6 [K25204]

This pathway is Nucleocytoplasmic transport - Desmodus rotundus (common vampire bat).
KEGG pathway dro03013
Class: Genetic Information Processing > Translation
